1,4-dihydroxy-2-naphthoate biosynthesis in Agromyces cerinus subsp. cerinus

Class: Quinol/quinone metabolism. Proteins placed by automatic annotation (unreviewed entries).

Sub-pathway: 1,4-dihydroxy-2-naphthoate from chorismate
Step 2 of 7: 2-succinyl-5-enolpyruvyl-6-hydroxy-3-cyclohexene-1-carboxylic-acid synthase (EC 2.2.1.9). Genes: menD (SAMN05443544_2721, A0A1N6GMY9)
  isochorismate + 2-oxoglutarate + H(+) = 5-enolpyruvoyl-6-hydroxy-2-succinyl-cyclohex-3-ene-1-carboxylate + CO2 [RHEA:25593]
Step 4 of 7: o-succinylbenzoate synthase (EC 4.2.1.113). Genes: menC (SAMN05443544_2714, A0A1N6GMU5)
  (1R,6R)-6-hydroxy-2-succinyl-cyclohexa-2,4-diene-1-carboxylate = 2-succinylbenzoate + H2O [RHEA:10196]
Step 6 of 7: 1,4-dihydroxy-2-naphthoyl-CoA synthase (EC 4.1.3.36). Genes: menB (SAMN05443544_2716, A0A1N6GMW5)
  2-succinylbenzoyl-CoA + H(+) = 1,4-dihydroxy-2-naphthoyl-CoA + H2O [RHEA:26562]

Not placed at a step:
Other members. Genes: SAMN05443544_0050 (A0A1N6DDN1), SAMN05443544_1284 (A0A1N6EM30)
